Glycerol degradation via glycerol kinase pathway in Aspergillus parasiticus

Class: Polyol metabolism. Proteins placed by automatic annotation (unreviewed entries).

Other members. Genes: BDV34DRAFT_217506 (A0A5N6D451), BDV34DRAFT_210467 (A0A5N6DVA2)
